Dimethylallyl diphosphate biosynthesis in Halorientalis persicus

Class: Isoprenoid biosynthesis. Proteins placed by automatic annotation (unreviewed entries).

Sub-pathway: dimethylallyl diphosphate from isopentenyl diphosphate
Step 1 of 1: isopentenyl-diphosphate Delta-isomerase (EC 5.3.3.2). Genes: idi (SAMN05216388_1001310, A0A1H8DML9)
  isopentenyl diphosphate = dimethylallyl diphosphate [RHEA:23284]
